Glycolate biosynthesis in Sapientia aquatica

Class: Organic acid metabolism. Proteins placed by automatic annotation (unreviewed entries).

Sub-pathway: glycolate from 2-phosphoglycolate
Step 1 of 1: phosphoglycolate phosphatase (EC 3.1.3.18). Genes: E2I14_16065 (A0A4R5VU44)
  2-phosphoglycolate + H2O = glycolate + phosphate [RHEA:14369]
